UMP biosynthesis via de novo pathway in Microbulbifer thermotolerans

Class: Pyrimidine metabolism. Proteins placed by automatic annotation (unreviewed entries).

Sub-pathway: (S)-dihydroorotate from bicarbonate
Step 1 of 3: carbamoyl-phosphate synthase (glutamine-hydrolyzing) (EC 6.3.5.5); glutaminase (EC 3.5.1.2). Genes: carA (A3224_03630, A0A143HJA2)
  hydrogencarbonate + L-glutamine + 2 ATP + H2O = carbamoyl phosphate + L-glutamate + 2 ADP + phosphate + 2 H(+) [RHEA:18633]
  L-glutamine + H2O = L-glutamate + NH4(+) [RHEA:15889]
Step 1 of 3: carbamoyl-phosphate synthase (glutamine-hydrolyzing) (EC 6.3.5.5); carbamoyl-phosphate synthase (ammonia) (EC 6.3.4.16). Genes: carB (A3224_03635, A0A143HJW8)
  hydrogencarbonate + L-glutamine + 2 ATP + H2O = carbamoyl phosphate + L-glutamate + 2 ADP + phosphate + 2 H(+) [RHEA:18633]
  hydrogencarbonate + NH4(+) + 2 ATP = carbamoyl phosphate + 2 ADP + phosphate + 2 H(+) [RHEA:18029]
Step 2 of 3: aspartate carbamoyltransferase (EC 2.1.3.2). Genes: A3224_11535 (A0A143HN35)
  carbamoyl phosphate + L-aspartate = N-carbamoyl-L-aspartate + phosphate + H(+) [RHEA:20013]
Step 3 of 3: dihydroorotase (EC 3.5.2.3). Genes: pyrC (A3224_11100, A0A143HNG3)
  (S)-dihydroorotate + H2O = N-carbamoyl-L-aspartate + H(+) [RHEA:24296]

Sub-pathway: orotate from (S)-dihydroorotate (quinone route)
Step 1 of 1: dihydroorotate dehydrogenase (quinone) (EC 1.3.5.2). Genes: pyrD (A3224_08725, A0A143HMB1)
  (S)-dihydroorotate + a quinone = orotate + a quinol [RHEA:30187]

Sub-pathway: UMP from orotate
Step 1 of 2: orotate phosphoribosyltransferase (EC 2.4.2.10). Genes: pyrE (A3224_15855, A0A143HQ60)
  orotidine 5'-phosphate + diphosphate = orotate + 5-phospho-alpha-D-ribose 1-diphosphate [RHEA:10380]
Step 2 of 2: orotidine-5'-phosphate decarboxylase (EC 4.1.1.23). Genes: pyrF (A3224_06945, A0A143HM59)
  orotidine 5'-phosphate + H(+) = UMP + CO2 [RHEA:11596]
